7,8-dihydroneopterin triphosphate biosynthesis in Candidatus Endolissoclinum faulkneri L5

Class: Cofactor biosynthesis. Proteins placed by automatic annotation (unreviewed entries).

Sub-pathway: 7,8-dihydroneopterin triphosphate from GTP
Step 1 of 1: GTP cyclohydrolase I (EC 3.5.4.16). Genes: folE (P856_352, V9TV43)
  GTP + H2O = 7,8-dihydroneopterin 3'-triphosphate + formate + H(+) [RHEA:17473]
